Lysine metabolism in Acidovorax avenae subsp avenae ATCC 19860
Subsystem of EMBL GEMs Acidovorax avenae subsp avenae ATCC 19860, a genome-scale metabolic model of Acidovorax avenae subsp avenae ATCC 19860. It holds 16 reactions and 9 genes.
The model file names no subsystems; reactions are grouped by the subsystem or pathway that their identifiers have in BiGG, VMH, KEGG or MetaCyc, so a group may be only a fragment of its pathway.

- L-Lysine + O2 → CO2 + H+ + H2O + 5-Aminopentanamide in the cytosol. Lysine oxygenase (EC 1.13.12.2), no gene assigned.
- H2O + 5-Aminopentanamide → 5-Aminopentanoate + Ammonia in the cytosol. APENTAMAH (EC 3.5.1.30), encoded by WP_013596059.1.
- 2-Oxoglutarate + 5-Aminopentanoate ⇌ L-Glutamate + 5-Oxopentanoate in the cytosol. 5-aminopentanoate:2-oxoglutarate aminotransferase (EC 2.6.1.48), encoded by WP_013594162.1 or WP_013596592.1.
- L-Glutamate + 2 Oxoadipate ⇌ 2-Oxoglutarate + L 2 Aminoadipate in the cytosol. 2 aminoadipate transaminase (EC 2.6.1.39), no gene assigned.
- H2O + Nicotinamide adenine dinucleotide + 5-Oxopentanoate → 2 H+ + Nicotinamide adenine dinucleotide - reduced + Glutarate in the cytosol. Glutarate-semialdehyde:NAD+ oxidoreductase (EC 1.2.1.20), encoded by WP_013595764.1 or WP_013595922.1.
- ATP + Coenzyme A + Glutarate → ADP + Phosphate + Glutaryl-CoA in the cytosol. Glutaryl-CoA synthetase (EC 6.2.1.6), no gene assigned.
- Flavin adenine dinucleotide oxidized + H+ + Glutaryl-CoA → Crotonoyl-CoA + CO2 + Flavin adenine dinucleotide reduced in the cytosol. Glutaryl-CoA dehydrogenase (citosol) (EC 1.3.99.7), encoded by WP_013595571.1.
- L-Lysine ⇌ D-Lysine in the cytosol. Lysine racemase (EC 5.1.1.9), no gene assigned.
- Pyruvate + D-Lysine ⇌ D-Alanine + 6-Amino-2-oxohexanoate in the cytosol. D Lysinepyruvate aminotransferase, no gene assigned.
- 6-Amino-2-oxohexanoate ⇌ H2O + Delta1-Piperideine-2-carboxylate in the cytosol. PPD2CSPp spontaneous cyclization reaction, no gene assigned.
- H+ + Nicotinamide adenine dinucleotide phosphate - reduced + Delta1-Piperideine-2-carboxylate → Nicotinamide adenine dinucleotide phosphate + L-Pipecolate in the cytosol. L PipecolateNADP 2 oxidoreductase (EC 1.5.1.21), no gene assigned.
- O2 + L-Pipecolate → H+ + Hydrogen peroxide + 2,3,4,5-Tetrahydropyridine-2-carboxylate in the cytosol. L Pipecolateoxygen 1 6 oxidoreductase (EC 1.5.3.7), encoded by WP_013593602.1.
- H+ + H2O + 2,3,4,5-Tetrahydropyridine-2-carboxylate ⇌ L 2 Aminoadipate 6 semialdehyde in the cytosol. AAPSAS (EC 1.2.1.31, 1.4.1.18), no gene assigned.
- H2O + Nicotinamide adenine dinucleotide + L 2 Aminoadipate 6 semialdehyde → 2 H+ + Nicotinamide adenine dinucleotide - reduced + L 2 Aminoadipate in the cytosol. L-aminoadipate-semialdehyde dehydrogenase (NADH) (EC 1.2.1.31), no gene assigned.
- H+ + 2 Oxoadipate + Lipoamide → CO2 + S-Glutaryldihydrolipoamide in the cytosol. 2 Oxoadipatelipoamde 2 oxidoreductase decarboxylating and acceptor succinylating (EC 1.2.4.2), encoded by WP_013594432.1.
- Coenzyme A + S-Glutaryldihydrolipoamide → Dihydrolipoamide + Glutaryl-CoA in the cytosol. Glutaryl CoAdihydrolipoamide S succinyltransferase (EC 2.3.1.61), encoded by WP_013594431.1.